Aminoacyl-tRNA biosynthesis - Cavenderia fasciculata (cellular slime mold)
KEGG pathway dfa00970
Organism: Cavenderia fasciculata (cellular slime mold) (Eukaryotes > Protists > Amoebozoa > Dictyostelia)
The steps and any description are KEGG's general ones. This genome's genes are matched to them by orthology.
Class: Genetic Information Processing > Translation

Reactions:
- L-Tyrosine => L-Tyrosyl-tRNA(Tyr). ATP + L-Tyrosine + tRNA(Tyr) <=> AMP + Diphosphate + L-Tyrosyl-tRNA(Tyr) (R02918, EC 6.1.1.1). Catalysed by tyrosyl-tRNA synthetase: tyrS (DFA_11349), mtyrS (DFA_00898).
- L-Alanine => L-Alanyl-tRNA. ATP + L-Alanine + tRNA(Ala) <=> AMP + Diphosphate + L-Alanyl-tRNA (R03038, EC 6.1.1.7). Catalysed by alanyl-tRNA synthetase: alaS (DFA_04628), malaS (DFA_07504).
- L-Arginine => L-Arginyl-tRNA(Arg). ATP + L-Arginine + tRNA(Arg) <=> AMP + Diphosphate + L-Arginyl-tRNA(Arg) (R03646, EC 6.1.1.19). Catalysed by arginyl-tRNA synthetase: argS1 (DFA_09840), argS2 (DFA_01832).
- L-Asparagine => L-Asparaginyl-tRNA(Asn). ATP + L-Asparagine + tRNA(Asn) <=> AMP + Diphosphate + L-Asparaginyl-tRNA(Asn) (R03648, EC 6.1.1.22). Catalysed by asparaginyl-tRNA synthetase: asnS1 (DFA_11489), asnS2 (DFA_07909).
- L-Asparaginyl-tRNA(Asn) => L-Aspartyl-tRNA(Asn). L-Asparaginyl-tRNA(Asn) + L-Glutamate + Orthophosphate + ADP <=> L-Aspartyl-tRNA(Asn) + L-Glutamine + ATP + H2O (R04212, EC 6.3.5.6). Catalysed by aspartyl-tRNA(Asn)/glutamyl-tRNA(Gln) amidotransferase subunit A: gatA (DFA_01228); aspartyl-tRNA(Asn)/glutamyl-tRNA(Gln) amidotransferase subunit B: gatB (DFA_07911); aspartyl-tRNA(Asn)/glutamyl-tRNA(Gln) amidotransferase subunit C: gatC (DFA_10957).
- L-Cysteine => L-Cysteinyl-tRNA(Cys). ATP + L-Cysteine + tRNA(Cys) <=> AMP + Diphosphate + L-Cysteinyl-tRNA(Cys) (R03650, EC 6.1.1.16). Catalysed by cysteinyl-tRNA synthetase: mcysS (DFA_08839), cysS (DFA_02961).
- L-Glutamine => Glutaminyl-tRNA. ATP + L-Glutamine + tRNA(Gln) <=> AMP + Diphosphate + Glutaminyl-tRNA (R03652, EC 6.1.1.18). Catalysed by glutaminyl-tRNA synthetase: glnS (DFA_03547).
- Glutaminyl-tRNA => L-Glutamyl-tRNA(Gln). Glutaminyl-tRNA + L-Glutamate + Orthophosphate + ADP <=> L-Glutamyl-tRNA(Gln) + L-Glutamine + ATP + H2O (R03905, EC 6.3.5.7). Catalysed by aspartyl-tRNA(Asn)/glutamyl-tRNA(Gln) amidotransferase subunit A: gatA; aspartyl-tRNA(Asn)/glutamyl-tRNA(Gln) amidotransferase subunit B: gatB; aspartyl-tRNA(Asn)/glutamyl-tRNA(Gln) amidotransferase subunit C: gatC.
- Glycine => Glycyl-tRNA(Gly). ATP + Glycine + tRNA(Gly) <=> AMP + Diphosphate + Glycyl-tRNA(Gly) (R03654, EC 6.1.1.14). Catalysed by glycyl-tRNA synthetase: glyS (DFA_06676).
- L-Histidine => L-Histidyl-tRNA(His). ATP + L-Histidine + tRNA(His) <=> AMP + Diphosphate + L-Histidyl-tRNA(His) (R03655, EC 6.1.1.21). Catalysed by histidyl-tRNA synthetase: hisS (DFA_00553), mhisS (DFA_03338).
- L-Isoleucine => L-Isoleucyl-tRNA(Ile). ATP + L-Isoleucine + tRNA(Ile) <=> AMP + Diphosphate + L-Isoleucyl-tRNA(Ile) (R03656, EC 6.1.1.5). Catalysed by isoleucyl-tRNA synthetase: ileS (DFA_08943), mileS (DFA_06146).
- L-Leucine => L-Leucyl-tRNA. ATP + L-Leucine + tRNA(Leu) <=> AMP + Diphosphate + L-Leucyl-tRNA (R03657, EC 6.1.1.4). Catalysed by leucyl-tRNA synthetase: leuS (DFA_11987), mleuS (DFA_02950).
- L-Lysine => L-Lysyl-tRNA. ATP + L-Lysine + tRNA(Lys) <=> AMP + Diphosphate + L-Lysyl-tRNA (R03658, EC 6.1.1.6). Catalysed by lysyl-tRNA synthetase, class II: mlysS (DFA_08452), lysS (DFA_12312).
- L-Methionine => L-Methionyl-tRNA. ATP + L-Methionine + tRNA(Met) <=> AMP + Diphosphate + L-Methionyl-tRNA (R03659, EC 6.1.1.10). Catalysed by methionyl-tRNA synthetase: metS (DFA_11944), mmetS (DFA_08883).
- L-Methionyl-tRNA + 10-Formyltetrahydrofolate <=> Tetrahydrofolate + N-Formylmethionyl-tRNA (R03940, EC 2.1.2.9). Catalysed by methionyl-tRNA formyltransferase: DFA_04654.
- L-Phenylalanine => L-Phenylalanyl-tRNA(Phe). ATP + L-Phenylalanine + tRNA(Phe) <=> AMP + Diphosphate + L-Phenylalanyl-tRNA(Phe) (R03660, EC 6.1.1.20). Catalysed by phenylalanyl-tRNA synthetase alpha chain: pheSA (DFA_00118), mpheS (DFA_03755); phenylalanyl-tRNA synthetase beta chain: pheSB (DFA_00982).
- L-Proline => L-Prolyl-tRNA(Pro). ATP + L-Proline + tRNA(Pro) <=> AMP + Diphosphate + L-Prolyl-tRNA(Pro) (R03661, EC 6.1.1.15). Catalysed by prolyl-tRNA synthetase: proS (DFA_03180), mproS (DFA_08626).
- L-Serine => L-Seryl-tRNA(Ser). ATP + L-Serine + tRNA(Ser) <=> AMP + Diphosphate + L-Seryl-tRNA(Ser) (R03662, EC 6.1.1.11). Catalysed by seryl-tRNA synthetase: serS (DFA_07222).
- L-Threonine => L-Threonyl-tRNA(Thr). ATP + L-Threonine + tRNA(Thr) <=> AMP + Diphosphate + L-Threonyl-tRNA(Thr) (R03663, EC 6.1.1.3). Catalysed by threonyl-tRNA synthetase: thrS1 (DFA_10984), thrS2 (DFA_06563).
- L-Tryptophan => L-Tryptophanyl-tRNA(Trp). ATP + L-Tryptophan + tRNA(Trp) <=> AMP + Diphosphate + L-Tryptophanyl-tRNA(Trp) (R03664, EC 6.1.1.2). Catalysed by tryptophanyl-tRNA synthetase: trpS (DFA_04472), mtrpS (DFA_11306).
- L-Valine => L-Valyl-tRNA(Val). ATP + L-Valine + tRNA(Val) <=> AMP + Diphosphate + L-Valyl-tRNA(Val) (R03665, EC 6.1.1.9). Catalysed by valyl-tRNA synthetase: DFA_11815, valS1 (DFA_02164).
- L-Aspartate => L-Aspartyl-tRNA(Asp). tRNA(Asp) + L-Aspartate + ATP <=> L-Aspartyl-tRNA(Asp) + Diphosphate + AMP (R05577, EC 6.1.1.12). Catalysed by aspartyl-tRNA synthetase: maspS (DFA_00027); aspartyl-tRNA synthetase: aspS1 (DFA_05877).
- L-Glutamate => L-Glutamyl-tRNA(Glu). tRNA(Glu) + L-Glutamate + ATP <=> L-Glutamyl-tRNA(Glu) + Diphosphate + AMP (R05578, EC 6.1.1.17). Catalysed by glutamyl-tRNA synthetase: mgluS (DFA_06149), gluS (DFA_11793).
- L-Serine => L-Seryl-tRNA(Sec). ATP + L-Serine + tRNA(Sec) <=> AMP + Diphosphate + L-Seryl-tRNA(Sec) (R08218, EC 6.1.1.11). Catalysed by seryl-tRNA synthetase: serS.
- L-Seryl-tRNA(Sec) => O-Phosphoseryl-tRNA(Sec). L-Seryl-tRNA(Sec) + ATP <=> O-Phosphoseryl-tRNA(Sec) + ADP (R08223, EC 2.7.1.164). Catalysed by O-phosphoseryl-tRNA(Sec) kinase: DFA_05221.
- O-Phosphoseryl-tRNA(Sec) => L-Selenocysteinyl-tRNA(Sec). O-Phosphoseryl-tRNA(Sec) + Selenophosphoric acid + H2O <=> L-Selenocysteinyl-tRNA(Sec) + 2 Orthophosphate (R08224, EC 2.9.1.2). Catalysed by O-phospho-L-seryl-tRNASec:L-selenocysteinyl-tRNA synthase: sepsecs (DFA_01728).

Other genes on the map:
- Difao_mt17: tRNA-Ala [K14218]
- Difao_mt04: tRNA-Arg [K14219]
- Difao_mt02: tRNA-Asn [K14220]
- Difao_mt01: tRNA-Cys [K14222]
- Difao_mt12: tRNA-Gln [K14223]
- Difao_mt07: tRNA-Glu [K14224]
- Difao_mt13: tRNA-His [K14226]
- Difao_mt10: tRNA-Ile [K14227]
- Difao_mt16: tRNA-Leu [K14228]
- Difao_mt15: tRNA-Leu [K14228]
- Difao_mt03: tRNA-Lys [K14229]
- Difao_mt05: tRNA-Met [K14230]
- Difao_mt06: tRNA-Met [K14230]
- Difao_mt14: tRNA-Phe [K14231]
- Difao_mt09: tRNA-Pro [K14232]
- Difao_mt11: tRNA-Trp [K14235]
- Difao_mt08: tRNA-Tyr [K14236]
